Glycolysis in Paraburkholderia franconis

Class: Carbohydrate degradation. Proteins placed by automatic annotation (unreviewed entries).

Sub-pathway: D-glyceraldehyde 3-phosphate and glycerone phosphate from D-glucose
Step 2 of 4: glucose-6-phosphate isomerase (EC 5.3.1.9). Genes: pgi (GCT13_16725, A0A7X1NAQ4), pgi (GCT13_34535, A0A7X1TJZ1)
  alpha-D-glucose 6-phosphate = beta-D-fructose 6-phosphate [RHEA:11816]
Step 4 of 4: fructose-bisphosphate aldolase (EC 4.1.2.13). Genes: GCT13_04265 (A0A7X1N706), GCT13_33160 (A0A7X1NGS4)
  beta-D-fructose 1,6-bisphosphate = D-glyceraldehyde 3-phosphate + dihydroxyacetone phosphate [RHEA:14729]

Sub-pathway: D-glyceraldehyde 3-phosphate from glycerone phosphate
Step 1 of 1: triose-phosphate isomerase (EC 5.3.1.1). Genes: tpiA (GCT13_24350, A0A7X1NDJ6), GCT13_34980 (A0A7X1TJQ1), GCT13_34990 (A0A7X1TK17)
  D-glyceraldehyde 3-phosphate = dihydroxyacetone phosphate [RHEA:18585]

Sub-pathway: pyruvate from D-glyceraldehyde 3-phosphate
Step 2 of 5: phosphoglycerate kinase (EC 2.7.2.3). Genes: pgk (GCT13_04255, A0A7X1N6G8)
  (2R)-3-phosphoglycerate + ATP = (2R)-3-phospho-glyceroyl phosphate + ADP [RHEA:14801]
Step 3 of 5: phosphoglycerate mutase (2,3-diphosphoglycerate-dependent) (EC 5.4.2.11); phosphoglycerate mutase (2,3-diphosphoglycerate-independent) (EC 5.4.2.12). Genes: gpmA (GCT13_21660, A0A7X1NCL1), gpmA (GCT13_35575, A0A7X1NHG4)
  (2R)-2-phosphoglycerate = (2R)-3-phosphoglycerate [RHEA:15901]
Step 4 of 5: phosphopyruvate hydratase (EC 4.2.1.11). Genes: eno (GCT13_10510, A0A7X1TFL0), eno (GCT13_32805, A0A7X1TJG2)
  (2R)-2-phosphoglycerate = phosphoenolpyruvate + H2O [RHEA:10164]
Step 5 of 5: pyruvate kinase (EC 2.7.1.40). Genes: pyk (GCT13_04260, A0A7X1N6C0)
  pyruvate + ATP = phosphoenolpyruvate + ADP + H(+) [RHEA:18157]

Not placed at a step:
Other members. Genes: GCT13_18150 (A0A7X1NBA1), GCT13_06175 (A0A7X1TEN8)
